Pyridoxine 5'-phosphate biosynthesis in Nonomuraea mesophila

Class: Cofactor biosynthesis. Proteins placed by automatic annotation (unreviewed entries).

Sub-pathway: pyridoxine 5'-phosphate from D-erythrose 4-phosphate
Step 3 of 5: phosphoserine transaminase (EC 2.6.1.52). Genes: serC (E1295_23550, A0A4R5FBB4)
  O-phospho-L-serine + 2-oxoglutarate = 3-phosphooxypyruvate + L-glutamate [RHEA:14329]
  4-(phosphooxy)-L-threonine + 2-oxoglutarate = (R)-3-hydroxy-2-oxo-4-phosphooxybutanoate + L-glutamate [RHEA:16573]
